Cell cycle organisation > germline development > embryogenesis
Quercus lobata, MapMan bin assignment (PLAZA 5.0)

Identifier: 13.7.4
Parent bin: Cell cycle organisation > germline development
Child terms with annotated genes: Cell cycle organisation > germline development > embryogenesis > regulatory factor (GEX1) (5); Cell cycle organisation > germline development > embryogenesis > regulatory factor (GEX3) (1); Cell cycle organisation > germline development > embryogenesis > regulatory factor (GCD1) (1); Cell cycle organisation > germline development > embryogenesis > E3 ubiquitin protein ligase (RHF) (3)

Cell cycle organisation > germline development > embryogenesis > regulatory factor (GEX1) (5):
QL08p029080, QL01p032763, QL02p059844, QL09p034880, LOC115976293

Cell cycle organisation > germline development > embryogenesis > regulatory factor (GEX3) (1):
QL02p053130

Cell cycle organisation > germline development > embryogenesis > regulatory factor (GCD1) (1):
LOC115963978

Cell cycle organisation > germline development > embryogenesis > E3 ubiquitin protein ligase (RHF) (3):
- QL07p026688
- RHF1A (RING-H2 group F1A)
- RHF2A (RING-H2 group F2A)
